# Oxidative phosphorylation - Legionella sp. PC997
KEGG pathway legi00190
Organism: Legionella sp. PC997 (Prokaryotes > Bacteria > other Gammaproteobacteria > Legionella)
Derived from the reference map by orthology, which does not show that the pathway is active here.
Only part of this genome's gene assignments is listed here.
Class: Metabolism > Energy metabolism

Reactions:
* Succinate + Quinone => Fumarate + Hydroquinone. Quinone + Succinate <=> Hydroquinone + Fumarate (R02164, EC 1.3.5.1). Catalysed by succinate dehydrogenase iron-sulfur subunit: sdhB (HBNCFIEN_00348).
* Ubiquinone + NADH + H+ => Ubiquinol + NAD+. Ubiquinone + NADH + H+ + 4 H+ <=> Ubiquinol + NAD+ + 4 H+ (R11945, EC 7.1.1.2). Catalysed by NADH-quinone oxidoreductase subunit D: HBNCFIEN_00232; NADH-quinone oxidoreductase subunit M: HBNCFIEN_00241.

Modules complete in this genome:
* NADH:quinone oxidoreductase, prokaryotes (M00144)
* Succinate dehydrogenase, prokaryotes (M00149)
